DNA replication - Keratinibaculum paraultunense
KEGG pathway kpar03030
Organism: Keratinibaculum paraultunense (Prokaryotes > Bacteria > other Bacillota > Keratinibaculum)
Genes are placed on KEGG's reference pathway by orthology. The organism may not use every step.
Class: Genetic Information Processing > Replication and repair

A complex network of interacting proteins and enzymes is required for DNA replication. Generally, DNA replication follows a multistep enzymatic pathway. At the DNA replication fork, a DNA helicase (DnaB or MCM complex) precedes the DNA synthetic machinery and unwinds the duplex parental DNA in cooperation with the SSB or RPA. On the leading strand, replication occurs continuously in a 5 to 3 direction, whereas on the lagging strand, DNA replication occurs discontinuously by synthesis and joining of short Okazaki fragments. In prokaryotes, the leading strand replication apparatus consists of a DNA polymerase (pol III core), a sliding clamp (beta), and a clamp loader (gamma delta complex). The DNA primase (DnaG) is needed to form RNA primers. Normally, during replication of the lagging-strand DNA template, an RNA primer is removed either by an RNase H or by the 5 to 3 exonuclease activity of DNA pol I, and the DNA ligase joins the Okazaki fragments. In eukaryotes, three DNA polymerases (alpha, delta, and epsilon) have been identified. DNA primase forms a permanent complex with DNA polymerase alpha. PCNA and RFC function as a clamp and a clamp loader. FEN 1 and RNase H1 remove the RNA from the Okazaki fragments and DNA ligase I joins the DNA.

Genes
- JL105_07830: DNA polymerase III subunit alpha [K02337; EC 2.7.7.7]
- JL105_05230: PolC-type DNA polymerase III [K03763; EC 2.7.7.7]
- dnaX (JL105_00455): DNA polymerase III subunit gamma/tau [K02343; EC 2.7.7.7]
- holB (JL105_00615): DNA polymerase III subunit delta' [K02341; EC 2.7.7.7]
- holA (JL105_03875): DNA polymerase III subunit delta [K02340; EC 2.7.7.7]
- JL105_00010: DNA polymerase III subunit beta [K02338; EC 2.7.7.7]
- dnaB (JL105_00255): replicative DNA helicase [K02314; EC 5.6.2.3]
- JL105_04060: DNA primase [K02316; EC 2.7.7.101]
- JL105_00225: single-stranded DNA-binding protein [K03111]
- JL105_05510: ribonuclease HII [K03470; EC 3.1.26.4]
- polA (JL105_03620): DNA polymerase I [K02335; EC 2.7.7.7]
- ligA (JL105_02315): NAD-dependent DNA ligase LigA [K01972; EC 6.5.1.2]
